A KEGG organism pathway
Organism: Streptomyces yangpuensis (Prokaryotes > Bacteria > Actinomycetota > Streptomyces)
The steps and any description are KEGG's general ones. This genome's genes are matched to them by orthology.

## Reactions
- Malonyl-CoA => 3,5,7,9,11,13,15-Heptaoxo-hexadecanoyl-[acp]. 8 Malonyl-CoA + Acyl-carrier protein <=> 3,5,7,9,11,13,15-Heptaoxo-hexadecanoyl-[acp] + 8 CO2 + 8 CoA (R09258, EC 2.3.1.-). Catalysed by minimal PKS ketosynthase (KS/KS alpha): NRK68_34880; minimal PKS chain-length factor (CLF/KS beta): NRK68_34875; minimal PKS acyl carrier protein: NRK68_34870.
- 3,5,7,9,11,13,15-Heptaoxo-hexadecanoyl-[acp] <=> 7,9,12-Octaketide intermediate 1 (R09259). Catalysed by minimal PKS ketosynthase (KS/KS alpha): NRK68_34880; minimal PKS chain-length factor (CLF/KS beta): NRK68_34875; minimal PKS acyl carrier protein: NRK68_34870.
- 7,9,12-Octaketide intermediate 1 => 7,9,12-Octaketide intermediate 2. 7,9,12-Octaketide intermediate 1 + NADPH + H+ <=> 7,9,12-Octaketide intermediate 2 + NADP+ (R09262, EC 1.1.1.-). Catalysed by ketoreductase: fabG (NRK68_34845).
- 7,9,12-Octaketide intermediate 2 => 7,9,12-Octaketide intermediate 3. 7,9,12-Octaketide intermediate 2 <=> 7,9,12-Octaketide intermediate 3 + 2 H2O (R09265, EC 4.2.1.-). Catalysed by aromatase: NRK68_34840.
- Malonamoyl-[acyl-carrier protein] + Malonyl-CoA => 18-Carbamoyl-3,5,7,9,11,13,15,17-octaoxooctadecanoyl-[acp]. Malonamoyl-[acyl-carrier protein] + 8 Malonyl-CoA <=> 18-Carbamoyl-3,5,7,9,11,13,15,17-octaoxooctadecanoyl-[acp] + 8 CO2 + 8 CoA (R11516, EC 2.3.1.260). Catalysed by minimal PKS ketosynthase (KS/KS alpha): NRK68_34880; minimal PKS chain-length factor (CLF/KS beta): NRK68_34875; minimal PKS acyl carrier protein: NRK68_34870.
- 18-Carbamoyl-3,5,7,9,11,13,15,17-octaoxooctadecanoyl-[acp] => C-9 Reduced nonaketamide. 18-Carbamoyl-3,5,7,9,11,13,15,17-octaoxooctadecanoyl-[acp] + NADPH + H+ <=> C-9 Reduced nonaketamide + NADP+ (R06642, EC 1.1.1.-). Catalysed by ketoreductase: fabG.
- Malonyl-CoA => 3,5,7,9,11,13,15,17,19-Nonaoxo-eicosanoyl-[acp]. 10 Malonyl-CoA + Acyl-carrier protein <=> 3,5,7,9,11,13,15,17,19-Nonaoxo-eicosanoyl-[acp] + 10 CO2 + 10 CoA (R06643, EC 2.3.1.235, 2.3.1.-). Catalysed by minimal PKS ketosynthase (KS/KS alpha): NRK68_34880; minimal PKS chain-length factor (CLF/KS beta): NRK68_34875; minimal PKS acyl carrier protein: NRK68_34870.
- 7,9,12-Decaketide intermediate 1 => 7,9,12-Decaketide intermediate 2. 7,9,12-Decaketide intermediate 1 + NADPH + H+ <=> 7,9,12-Decaketide intermediate 2 + NADP+ (R09263, EC 1.1.1.-). Catalysed by ketoreductase: fabG.
- Acetyl-CoA + Malonyl-CoA => 3,5,7,9,11,13,15-Heptaoxo-hexadecanoyl-[acp]. Acetyl-CoA + 7 Malonyl-CoA + Acyl-carrier protein <=> 3,5,7,9,11,13,15-Heptaoxo-hexadecanoyl-[acp] + 7 CO2 + 7 CoA (R06635, EC 2.3.1.-). Catalysed by minimal PKS ketosynthase (KS/KS alpha): NRK68_34880; minimal PKS chain-length factor (CLF/KS beta): NRK68_34875; minimal PKS acyl carrier protein: NRK68_34870.
- Butanoyl-CoA + Malonyl-CoA => 3,5,7,9,11,13,15-Heptaoxo-octadecanoyl-[acp]. Butanoyl-CoA + 7 Malonyl-CoA + Acyl-carrier protein <=> 3,5,7,9,11,13,15-Heptaoxo-octadecanoyl-[acp] + 7 CO2 + 7 CoA (R06637, EC 2.3.1.-). Catalysed by minimal PKS ketosynthase (KS/KS alpha): NRK68_34880; minimal PKS chain-length factor (CLF/KS beta): NRK68_34875; minimal PKS acyl carrier protein: NRK68_34870.
- Malonyl-CoA + Propanoyl-CoA => 3,5,7,9,11,13,15,17,19-Nonaoxo-henicosanoyl-[acp]. Propanoyl-CoA + 9 Malonyl-CoA + Acyl-carrier protein <=> 3,5,7,9,11,13,15,17,19-Nonaoxo-henicosanoyl-[acp] + 9 CO2 + 9 CoA (R06644, EC 2.3.1.-). Catalysed by minimal PKS ketosynthase (KS/KS alpha): NRK68_34880; minimal PKS chain-length factor (CLF/KS beta): NRK68_34875; minimal PKS acyl carrier protein: NRK68_34870.
- Links 7,9,12-Decaketide intermediate 4 and 7,9,12-Decaketide intermediate 5. 7,9,12-Decaketide intermediate 4 + NADPH + H+ <=> 7,9,12-Decaketide intermediate 5 + NADP+ (R09264, EC 1.1.1.-). Catalysed by ketoreductase: fabG.
- Butanoyl-CoA + Malonyl-CoA => 3,5,7,9,11,13,15,17,19-Nonaoxo-docosanoyl-[acp]. Butanoyl-CoA + 9 Malonyl-CoA + Acyl-carrier protein <=> 3,5,7,9,11,13,15,17,19-Nonaoxo-docosanoyl-[acp] + 9 CO2 + 9 CoA (R06645, EC 2.3.1.-). Catalysed by minimal PKS ketosynthase (KS/KS alpha): NRK68_34880; minimal PKS chain-length factor (CLF/KS beta): NRK68_34875; minimal PKS acyl carrier protein: NRK68_34870.

This pathway is Biosynthesis of type II polyketide backbone - Streptomyces yangpuensis.
KEGG pathway syan01056
Class: Metabolism > Metabolism of terpenoids and polyketides

## Modules complete in this genome
- Type II polyketide backbone biosynthesis, acyl-CoA + malonyl-CoA => polyketide (M00778)
